Photosynthesis > photophosphorylation > photosystem I > LHC-I complex > component LHCa3
Micromonas commoda, MapMan bin assignment (PLAZA 5.0)

Identifier: 1.1.4.1.3
Parent bin: Photosynthesis > photophosphorylation > photosystem I > LHC-I complex

Genes assigned to this bin (1):
- MCO09G630
